methylerythritol phosphate pathway II

Organism: Zea mays Il14H
Source: MaizeGDB_E2P2_Il14H E2P2 pathway table (computationally predicted pathway/genome database)

Reaction steps:
1. H+ + pyruvate + D-glyceraldehyde 3-phosphate => 1-deoxy-D-xylulose 5-phosphate + CO2 (EC 2.2.1.7; DXS-RXN)
   enzyme: 1-deoxy-D-xylulose-5-phosphate synthase, encoded by Zm00028ab295590, Zm00028ab309820, Zm00028ab387350
2. 1-deoxy-D-xylulose 5-phosphate + NADPH + H+ => 2-C-methyl-D-erythritol 4-phosphate + NADP+ (EC 1.1.1.267; DXPREDISOM-RXN)
   enzyme: 1-deoxy-D-xylulose-5-phosphate reductoisomerase, encoded by Zm00028ab129500, Zm00028ab309820, Zm00028ab343040
3. H+ + 2-C-methyl-D-erythritol 4-phosphate + CTP => 4-(cytidine 5'-diphospho)-2-C-methyl-D-erythritol + diphosphate (EC 2.7.7.60; 2.7.7.60-RXN)
   enzyme: 2-C-methyl-D-erythritol 4-phosphate cytidylyltransferase, encoded by Zm00028ab148700, Zm00028ab375690
4. 4-(cytidine 5'-diphospho)-2-C-methyl-D-erythritol + ATP => H+ + 2-phospho-4-(cytidine 5'-diphospho)-2-C-methyl-D-erythritol + ADP (EC 2.7.1.148; 2.7.1.148-RXN)
   enzyme: 4-(cytidine 5'-diphospho)-2-C-methyl-D-erythritol kinase, encoded by Zm00028ab153920
5. 2-phospho-4-(cytidine 5'-diphospho)-2-C-methyl-D-erythritol => 2-C-methyl-D-erythritol-2,4-cyclodiphosphate + CMP (EC 4.6.1.12; RXN0-302)
   enzyme: 2-C-methyl-D-erythritol 2,4-cyclodiphosphate synthase, encoded by Zm00028ab192830, Zm00028ab257860
6. 2-C-methyl-D-erythritol-2,4-cyclodiphosphate + 2 reduced ferredoxin [iron-sulfur] cluster + H+ => (E)-4-hydroxy-3-methylbut-2-en-1-yl diphosphate + 2 oxidized ferredoxin [iron-sulfur] cluster + H2O (EC 1.17.7.1; RXN0-882)
   enzyme: (E)-4-hydroxy-3-methylbut-2-enyl-diphosphate synthase (ferredoxin), encoded by Zm00028ab253810
7. (E)-4-hydroxy-3-methylbut-2-en-1-yl diphosphate + 2 reduced ferredoxin [iron-sulfur] cluster + 2 H+ => 3-methylbut-3-en-1-yl diphosphate + 2 oxidized ferredoxin [iron-sulfur] cluster + H2O (EC 1.17.7.4; ISPH2-RXN)
   no enzyme is linked to this step in the database
8. 3-methylbut-3-en-1-yl diphosphate <=> prenyl diphosphate (EC 5.3.3.2; IPPISOM-RXN)
   enzyme: isopentenyl-diphosphate Delta-isomerase, encoded by Zm00028ab198150, Zm00028ab295850, Zm00028ab332170, Zm00028ab358710
9. (E)-4-hydroxy-3-methylbut-2-en-1-yl diphosphate + 2 reduced ferredoxin [iron-sulfur] cluster + 2 H+ => prenyl diphosphate + 2 oxidized ferredoxin [iron-sulfur] cluster + H2O (EC 1.17.7.4; RXN0-884)
   enzyme: 4-hydroxy-3-methylbut-2-enyl diphosphate reductase, encoded by Zm00028ab056860
   follows step 6

Genes (16): Zm00028ab295590, Zm00028ab309820, Zm00028ab387350, Zm00028ab129500, Zm00028ab343040, Zm00028ab148700, Zm00028ab375690, Zm00028ab153920, Zm00028ab192830, Zm00028ab257860, Zm00028ab253810, Zm00028ab198150, Zm00028ab295850, Zm00028ab332170, Zm00028ab358710, Zm00028ab056860

Identifier: PWY-7560
Synonyms: nonmevalonate isopentenyl diphosphate biosynthesis; methylerythritol phosphate degradation; MEP degradation; deoxyxylulose phosphate pathway; DOXP pathway; Rohmer pathway; isopentenyl diphosphate biosynthesis -- mevalonate-independent; nonmevalonate isoprenoid pathway; MEP pathway
Pathway class: Methylerythritol Phosphate Pathways
Linked pathways: pyruvate -> Glycolysis; D-glyceraldehyde 3-phosphate -> Glycolysis; 3-methylbut-3-en-1-yl diphosphate -> geranyl diphosphate biosynthesis -> Polyprenyl Biosynthesis
Evidence in the reference record: computational

Summary (from the reference record of this pathway):
General Background The biosynthesis of isopentenyl diphosphate (IPP) can occur via two distinct routes: the mevalonate pathway I (MVA pathway) and the methylerythritol phosphate pathway I (MEP pathway, this pathway) [PMID 11078528]. In the former, IPP is synthesized from the condensation of three acetyl-CoA molecules; in the MEP pathway IPP is synthesized via the condensation of pyruvate and D-glyceraldehyde 3-phosphate. For many years, the MVA pathway was considered to be the sole source of IPP in all living organisms. However, several inconsistencies led to the discovery of the MEP pathway in bacteria and plants. In plants the MVA pathway is located in the cytosol whilst the MEP pathway is found in plastids. The MEP pathway is present in most eubacteria, unicellular green algae, the chloroplasts of phototrophic organisms and some unicellular eukaryotes related to photosynthetic phyla, such as the Plasmodium parasites [PMID 15473867]. About This Pathway Isopentenyl diphosphate (IPP) and its isomer dimethylallyl diphosphate (DMAPP) are the fundamental units in isoprenoid biosynthesis. Both are produced from D-glyceraldehyde 3-phosphate and pyruvate via this pathway. D-glyceraldehyde-3-phosphate and pyruvate are initially combined to yield 1-deoxy-D-xylulose 5-phosphate (DOXP). DOXP is then rearranged and reduced to generate the pathway's namesake compound, 2-C-methyl-D-erythritol 4-phosphate (MEP). Interestingly, two rather different enzymes, that share no sequence homology, are able to catalyze this reaction - the DXR enzymes, and the DRL (DXR-like) enzymes [PMID 20660776]. In the third reaction MEP is converted into 4-(cytidine 5'-diphospho)-2-C-methyl-D-erythritol, which is subsequently phosphorylated at the 2 position hydroxy group, yielding 2-phospho-4-(cytidine 5'-diphospho)-2-C-methyl-D-erythritol. This product is then converted into 2-C-methyl-D-erythritol-2,4-cyclodiphosphate. Subsequently, it is reduced to generate 1-hydroxy-2-methyl-2-(E)-butenyl 4-diphosphate [PMID 12198182]. This diphosphate compound is converted by a single enzyme into a 5-6:1 ratio of IPP and DMAPP in the final step. In Escherichia coli this ratio is subsequently adjusted to 3:7 by isopentenyl diphosphate isomerase. IPP and DMAPP serve as the basic building blocks of polyisoprenoid biosynthesis. The difference between this pathway variant and the bacterial variant described in methylerythritol phosphate pathway I is the conversion of 1-hydroxy-2-methyl-2-(E)-butenyl 4-diphosphate to 2-C-methyl-D-erythritol-2,4-cyclodiphosphate. In this variant, that enzyme utilizes ferredoxin as the electron donor (EC 1.17.7.1, (E)-4-hydroxy-3-methylbut-2-enyl-diphosphate synthase (ferredoxin)), while in the other variant the enzyme utilizes flavodoxin (EC-1.17.7.b). This pathway, which is not present in humans, is involved in production of phosphate-containing antigens recognized by γ-δ T lymphocytes [PMID 11675382].
